Methane metabolism - Pseudonocardia alni
KEGG pathway palq00680
Organism: Pseudonocardia alni (Prokaryotes > Bacteria > Actinomycetota > Pseudonocardia)
Genes are placed on KEGG's reference pathway by orthology. The organism may not use every step.
Only part of this genome's gene assignments is listed here.
Class: Metabolism > Energy metabolism

[Serine biosynthesis, glycerate-3P => serine (module M00020, partly present)]
(1) 3-Phospho-D-glycerate => 3-Phosphonooxypyruvate. 3-Phospho-D-glycerate + NAD+ <=> 3-Phosphonooxypyruvate + NADH + H+ (R01513, EC 1.1.1.95). Catalysed by D-3-phosphoglycerate dehydrogenase / 2-oxoglutarate reductase: PaSha_17110.
(2) 3-Phosphonooxypyruvate => O-Phospho-L-serine. Reaction R04173.
(3) O-Phospho-L-serine => L-Serine. O-Phospho-L-serine + H2O <=> L-Serine + Orthophosphate (R00582, EC 3.1.3.3). Catalysed by phosphoserine phosphatase: serB (PaSha_05110).

[Formaldehyde assimilation, ribulose monophosphate pathway (module M00345, partly present)]
(1) D-Ribulose 5-phosphate + Formaldehyde => D-arabino-Hex-3-ulose 6-phosphate. Reaction R05338.
(2) D-arabino-Hex-3-ulose 6-phosphate => D-Fructose 6-phosphate. Reaction R05339.
(3) D-Fructose 6-phosphate => D-Fructose 1,6-bisphosphate. ATP + D-Fructose 6-phosphate <=> ADP + D-Fructose 1,6-bisphosphate (R00756, EC 2.7.1.11). Catalysed by 6-phosphofructokinase 1: PaSha_12310.
(4) D-Fructose 1,6-bisphosphate <=> D-Glyceraldehyde 3-phosphate. D-Fructose 1,6-bisphosphate <=> Glycerone phosphate + D-Glyceraldehyde 3-phosphate (R01068, EC 4.1.2.13). Catalysed by fructose-bisphosphate aldolase, class II: fbaA (PaSha_11505).

[Further reactions]
Glycine => L-Serine. 5,10-Methylenetetrahydrofolate + Glycine + H2O <=> Tetrahydrofolate + L-Serine (R00945, EC 2.1.2.1). Catalysed by glycine hydroxymethyltransferase: PaSha_05050, PaSha_16535.
2-Phospho-D-glycerate <=> Phosphoenolpyruvate. 2-Phospho-D-glycerate <=> Phosphoenolpyruvate + H2O (R00658, EC 4.2.1.11). Catalysed by enolase 1/2/3: eno (PaSha_06725).
Phosphoenolpyruvate => Oxaloacetate. Orthophosphate + Oxaloacetate <=> H2O + Phosphoenolpyruvate + CO2 (R00345, EC 4.1.1.31). Catalysed by phosphoenolpyruvate carboxylase: ppc (PaSha_12175).
(2S)-Lactyl-2-diphospho-5'-guanosine + 7,8-Didemethyl-8-hydroxy-5-deazariboflavin => Coenzyme F420-0. 7,8-Didemethyl-8-hydroxy-5-deazariboflavin + (2S)-Lactyl-2-diphospho-5'-guanosine <=> Coenzyme F420-0 + GMP (R09398, EC 2.7.8.28). Catalysed by LPPG:FO 2-phospho-L-lactate transferase: PaSha_15915.
D-Fructose 1,6-bisphosphate => D-Fructose 6-phosphate. D-Fructose 1,6-bisphosphate + H2O <=> D-Fructose 6-phosphate + Orthophosphate (R00762, EC 3.1.3.11). Catalysed by fructose-1,6-bisphosphatase II: glpX (PaSha_06475).
L-Serine => 5,10-Methylenetetrahydromethanopterin. L-Serine + 5,6,7,8-Tetrahydromethanopterin <=> 5,10-Methylenetetrahydromethanopterin + Glycine + H2O (R09099, EC 2.1.2.1). Catalysed by glycine hydroxymethyltransferase: PaSha_05050, PaSha_16535.
Enolpyruvoyl-2-diphospho-5'-guanosine + 7,8-Didemethyl-8-hydroxy-5-deazariboflavin => Dehydro coenzyme F420-0. Enolpyruvoyl-2-diphospho-5'-guanosine + 7,8-Didemethyl-8-hydroxy-5-deazariboflavin <=> GMP + Dehydro coenzyme F420-0 (R12648, EC 2.7.8.28). Catalysed by LPPG:FO 2-phospho-L-lactate transferase: PaSha_15915.
